Organism: Lasius niger. Proteins placed by automatic annotation (unreviewed entries).

Sub-pathway: xanthine from guanine
Step 1 of 1: guanine deaminase (EC 3.5.4.3). Genes: RF55_2508 (A0A0J7L2Z9)
  guanine + H2O + H(+) = xanthine + NH4(+) [RHEA:14665]

Pathway: guanine degradation (purine metabolism) in Lasius niger.
